A KEGG organism pathway
Organism: Brevibacillus sedimenti (Prokaryotes > Bacteria > Bacilli > Brevibacillus)
The steps and any description are KEGG's general ones. This genome's genes are matched to them by orthology.
Only part of this genome's gene assignments is listed here.

## Reactions
  D-Ornithine <=> 5-Amino-2-oxopentanoic acid. D-Ornithine + 2-Oxo acid <=> 5-Amino-2-oxopentanoic acid + D-Amino acid (R02459, EC 2.6.1.21). Catalysed by D-alanine transaminase: dat (IRT44_13590).
  D-Arginine <=> 5-Guanidino-2-oxopentanoate. D-Arginine + 2-Oxo acid <=> 5-Guanidino-2-oxopentanoate + D-Amino acid (R02924, EC 2.6.1.21). Catalysed by D-alanine transaminase: dat.
  L-Arginine <=> D-Arginine (R00567, EC 5.1.1.10). Catalysed by amino-acid racemase: IRT44_10970.
  L-Alanine <=> D-Alanine (R00401, EC 5.1.1.1). Catalysed by alanine racemase: alr (IRT44_07330).
  D-Alanine <=> Pyruvate. D-Alanine + 2-Oxoglutarate <=> Pyruvate + D-Glutamate (R01148, EC 2.6.1.21). Catalysed by D-alanine transaminase: dat.
  D-Alanine => D-Alanyl-D-alanine. ATP + 2 D-Alanine <=> ADP + Orthophosphate + D-Alanyl-D-alanine (R01150, EC 6.3.2.4). Catalysed by D-alanine-D-alanine ligase: IRT44_12455.
  D-Alanine <=> Pyruvate. D-Amino acid + Pyruvate <=> 2-Oxo acid + D-Alanine (R01344, EC 2.6.1.21). Catalysed by D-alanine transaminase: dat.
  L-Glutamine <=> D-Glutamine (R00579, EC 5.1.1.10). Catalysed by amino-acid racemase: IRT44_10970.
  D-Glutamine => D-Glutamate. D-Glutamine + H2O <=> D-Glutamate + Ammonia (R01579, EC 3.5.1.2). Catalysed by phosphoribosylformylglycinamidine synthase subunit PurQ / glutaminase: purQ (IRT44_07905).
  D-Glutamate => UDP-N-acetylmuramoyl-L-alanyl-D-glutamate. ATP + UDP-N-acetylmuramoyl-L-alanine + D-Glutamate <=> ADP + Orthophosphate + UDP-N-acetylmuramoyl-L-alanyl-D-glutamate (R02783, EC 6.3.2.9). Catalysed by UDP-N-acetylmuramoylalanine--D-glutamate ligase: IRT44_18480.
  L-Glutamate <=> D-Glutamate (R00260, EC 5.1.1.3). Catalysed by glutamate racemase: racE (IRT44_11300).
  L-Serine <=> D-Serine (R00589, EC 5.1.1.10). Catalysed by amino-acid racemase: IRT44_10970.
  L-Ornithine <=> D-Ornithine (R00672, EC 5.1.1.10). Catalysed by amino-acid racemase: IRT44_10970.
  D-Phenylalanine <=> Phenylpyruvate. D-Phenylalanine + 2-Oxoglutarate <=> Phenylpyruvate + D-Glutamate (R01582, EC 2.6.1.21). Catalysed by D-alanine transaminase: dat.
  L-Cysteine <=> D-Cysteine (R00903, EC 5.1.1.10). Catalysed by amino-acid racemase: IRT44_10970.
  LL-2,6-Diaminoheptanedioate <=> meso-2,6-Diaminoheptanedioate (R02735, EC 5.1.1.7). Catalysed by diaminopimelate epimerase: IRT44_00545.
  meso-2,6-Diaminoheptanedioate => L-Lysine. meso-2,6-Diaminoheptanedioate <=> L-Lysine + CO2 (R00451, EC 4.1.1.20). Catalysed by diaminopimelate decarboxylase: lysA (IRT44_14075).
  L-Lysine <=> D-Lysine (R00460, EC 5.1.1.10). Catalysed by amino-acid racemase: IRT44_10970.
  D-Lysine => 6-Amino-2-oxohexanoate. D-Lysine + 2-Oxo acid <=> 6-Amino-2-oxohexanoate + D-Amino acid (R02851, EC 2.6.1.21). Catalysed by D-alanine transaminase: dat.

This pathway is D-Amino acid metabolism - Brevibacillus sedimenti.
KEGG pathway ased00470
Class: Metabolism > Metabolism of other amino acids
